Organism: Nonlabens tegetincola. Proteins placed by automatic annotation (unreviewed entries).

Sub-pathway: protein N(6)-(lipoyl)lysine from octanoyl-[acyl-carrier-protein]
Step 1 of 2: lipoyl(octanoyl) transferase (EC 2.3.1.181). Genes: lipB (JCM19294_1927, A0A090PZZ2)
  octanoyl-[ACP] + L-lysyl-[protein] = N(6)-octanoyl-L-lysyl-[protein] + holo-[ACP] + H(+) [RHEA:17665]
Step 2 of 2: lipoyl synthase (EC 2.8.1.8). Genes: lipA (JCM19294_1310, A0A090Q2F6)
  [[Fe-S] cluster scaffold protein carrying a second [4Fe-4S](2+) cluster] + N(6)-octanoyl-L-lysyl-[protein] + 2 oxidized [2Fe-2S]-[ferredoxin] + 2 S-adenosyl-L-methionine + 4 H(+) = [[Fe-S] cluster scaffold protein] + N(6)-[(R)-dihydrolipoyl]-L-lysyl-[protein] + 4 Fe(3+) + 2 hydrogen sulfide + 2 5'-deoxyadenosine + 2 L-methionine + 2 reduced [2Fe-2S]-[ferredoxin] [RHEA:16585]

Pathway: protein lipoylation via endogenous pathway (protein modification) in Nonlabens tegetincola.
